Glycerolipid metabolism - Candidatus Riesia sp. GBBU
KEGG pathway rig00561
Organism: Candidatus Riesia sp. GBBU (Prokaryotes > Bacteria > Enterobacteria > Riesia)
Projected from a reference pathway through KEGG orthologs, so not all of it need apply to this organism.
Only part of this genome's gene assignments is listed here.
Class: Metabolism > Lipid metabolism

## Reactions
* sn-Glycerol 3-phosphate => 1-Acyl-sn-glycerol 3-phosphate. sn-Glycerol 3-phosphate + Acyl-CoA <=> 1-Acyl-sn-glycerol 3-phosphate + CoA (R00851, EC 2.3.1.15). Catalysed by glycerol-3-phosphate O-acyltransferase: AOQ88_01965, AOQ88_02485.
* 1-Acyl-sn-glycerol 3-phosphate => Phosphatidate. Phosphatidate + CoA <=> 1-Acyl-sn-glycerol 3-phosphate + Acyl-CoA (R02241, EC 2.3.1.51). Catalysed by 1-acyl-sn-glycerol-3-phosphate acyltransferase: AOQ88_01340.
* Glycerol => sn-Glycerol 3-phosphate. ATP + Glycerol <=> ADP + sn-Glycerol 3-phosphate (R00847, EC 2.7.1.30). Catalysed by glycerol kinase: glpK (AOQ88_01370).
